# Providencia rettgeri P50213

Carbohydrate-active enzymes of this genome, by CAZy family (locus or protein name [GenBank protein]).
Taxonomy ID: 587
Lineage: cellular organisms; Bacteria; Pseudomonadati; Pseudomonadota; Gammaproteobacteria; Enterobacterales; Morganellaceae; Providencia
Glycoside Hydrolases (GH) in 26 proteins; GlycosylTransferases (GT) in 28 proteins; Carbohydrate Esterases (CE) in 3 proteins; Auxiliary Activitys (AA) in 2 proteins; Carbohydrate-Binding Modules (CBM) in 3 proteins

GH3
  SPM55_20495 [WZU59292.1]
  SPM55_09200 (NagZ) [WZU61141.1]
GH4
  SPM55_16065 [WZU61474.1]
GH18
  SPM55_13715 [WZU58050.1]
  SPM55_23995 [WZU61991.1]
GH23
  SPM55_04050 (MltC) [WZU60183.1]
  SPM55_13165 [WZU57948.1]
  SPM55_02895 (SltY) [WZU59961.1]
  SPM55_07705 (MltF) [WZU60868.1]
GH23+CBM50+CBM50
  SPM55_03520 (MltD) [WZU60083.1]
GH24
  SPM55_07105 [WZU60757.1]
  SPM55_09450 [WZU61188.1]
  SPM55_18455 [WZU58929.1]
  SPM55_07400 [WZU60812.1]
GH32
  SPM55_04745 [WZU60307.1]
GH38
  SPM55_15420 [WZU58370.1]
GH73
  SPM55_13920 (FlgJ) [WZU58089.1]
GH102
  SPM55_16345 (MltA) [WZU58534.1]
GH103
  SPM55_11640 [WZU57655.1]
GH105
  SPM55_01695 [WZU59745.1]
GH154
  SPM55_01760 [WZU59758.1]
GHnc
  SPM55_02130 [WZU59822.1]
  SPM55_23555 [WZU62038.1]
  SPM55_23445 [WZU61850.1]
  SPM55_21450 [WZU61694.1]
  SPM55_09160 (MltG) [WZU61134.1]
GT2
  SPM55_12870 (ArnC) [WZU57892.1]
  SPM55_20815 [WZU59355.1]
  SPM55_02650 [WZU59918.1]
  SPM55_20790 [WZU59350.1]
GT4
  SPM55_20940 [WZU59378.1]
  SPM55_20795 [WZU59351.1]
GT8
  SPM55_20965 (WaaO) [WZU59383.1]
  SPM55_20955 (fragment) [WZU59381.1]
  SPM55_20945 (fragment) [WZU59379.1]
GT9
  SPM55_20980 (RfaQ) [WZU59385.1]
  SPM55_20905 (RfaF) [WZU59372.1]
  SPM55_20910 (RfaC) [WZU61508.1]
GT19
  SPM55_16125 (LpxB) [WZU58490.1]
GT26
  SPM55_19840 (WecG) [WZU59180.1]
GT28
  SPM55_06385 (MurG) [WZU60621.1]
GT30
  SPM55_20925 (WaaA) [WZU59375.1]
GT51
  SPM55_07935 (PbpC) [WZU60913.1]
  SPM55_17080 (MtgA) [WZU58668.1]
  SPM55_00460 (MrcA) [WZU59513.1]
  SPM55_04895 (MrcB) [WZU60335.1]
GT56
  SPM55_19850 [WZU59182.1]
GT83
  SPM55_12855 (ArnT) [WZU57889.1]
  SPM55_02180 (ArnT) [WZU59832.1]
GT119
  SPM55_06380 (FtsW) [WZU60620.1]
  SPM55_15860 (MrdB) [WZU58446.1]
GT120
  SPM55_19845 (WzyE) [WZU59181.1]
GT121
  SPM55_20960 (RfaL) [WZU59382.1]
GTnc
  SPM55_20800 [WZU59352.1]
CE9
  SPM55_15685 (NagA) [WZU58420.1]
  SPM55_01710 (NagA) [WZU59748.1]
CE11
  SPM55_06415 (LpxC) [WZU60627.1]
AA10
  SPM55_10965 [WZU57534.1]
  SPM55_23990 [WZU61990.1]
CBM50
  SPM55_04555 (NlpD) [WZU60270.1]
  SPM55_11780 (MepM) [WZU57683.1]